Pathway: Histidine metabolism - Sulfuritalea hydrogenivorans
KEGG pathway shd00340
Organism: Sulfuritalea hydrogenivorans (Prokaryotes > Bacteria > Betaproteobacteria > Sulfuritalea)
Derived from the reference map by orthology, which does not show that the pathway is active here.
Class: Metabolism > Amino acid metabolism

Histidine biosynthesis, PRPP => histidine (module M00026, complete in this genome)
Step 1: 5-Phospho-alpha-D-ribose 1-diphosphate <=> 1-(5-Phospho-D-ribosyl)-ATP. 1-(5-Phospho-D-ribosyl)-ATP + Diphosphate <=> ATP + 5-Phospho-alpha-D-ribose 1-diphosphate (R01071, EC 2.4.2.17). Catalysed by ATP phosphoribosyltransferase: hisG (SUTH_02848); ATP phosphoribosyltransferase regulatory subunit: SUTH_01069.
Step 2: 1-(5-Phospho-D-ribosyl)-ATP => Phosphoribosyl-AMP. 1-(5-Phospho-D-ribosyl)-ATP + H2O <=> Phosphoribosyl-AMP + Diphosphate (R04035, EC 3.6.1.31). Catalysed by phosphoribosyl-ATP pyrophosphohydrolase: hisE (SUTH_02837).
Step 3: Phosphoribosyl-AMP => 5-(5-Phospho-D-ribosylaminoformimino)-1-(5-phosphoribosyl)-imidazole-4-carboxamide. Phosphoribosyl-AMP + H2O <=> 5-(5-Phospho-D-ribosylaminoformimino)-1-(5-phosphoribosyl)-imidazole-4-carboxamide (R04037, EC 3.5.4.19). Catalysed by phosphoribosyl-AMP cyclohydrolase: hisI (SUTH_02838).
Step 4: 5-(5-Phospho-D-ribosylaminoformimino)-1-(5-phosphoribosyl)-imidazole-4-carboxamide <=> N-(5'-Phospho-D-1'-ribulosylformimino)-5-amino-1-(5''-phospho-D-ribosyl)-4-imidazolecarboxamide (R04640, EC 5.3.1.16). Catalysed by phosphoribosylformimino-5-aminoimidazole carboxamide ribotide isomerase: hisA (SUTH_02840).
Step 5: N-(5'-Phospho-D-1'-ribulosylformimino)-5-amino-1-(5''-phospho-D-ribosyl)-4-imidazolecarboxamide => D-erythro-1-(Imidazol-4-yl)glycerol 3-phosphate. N-(5'-Phospho-D-1'-ribulosylformimino)-5-amino-1-(5''-phospho-D-ribosyl)-4-imidazolecarboxamide + L-Glutamine <=> D-erythro-1-(Imidazol-4-yl)glycerol 3-phosphate + 1-(5'-Phosphoribosyl)-5-amino-4-imidazolecarboxamide + L-Glutamate (R04558, EC 4.3.2.10). Catalysed by imidazole glycerol-phosphate synthase subunit HisF: SUTH_02839; imidazole glycerol-phosphate synthase subunit HisH: hisH (SUTH_02841).
Step 6: D-erythro-1-(Imidazol-4-yl)glycerol 3-phosphate => 3-(Imidazol-4-yl)-2-oxopropyl phosphate. D-erythro-1-(Imidazol-4-yl)glycerol 3-phosphate <=> 3-(Imidazol-4-yl)-2-oxopropyl phosphate + H2O (R03457, EC 4.2.1.19). Catalysed by imidazoleglycerol-phosphate dehydratase: hisB (SUTH_02842).
Step 7: 3-(Imidazol-4-yl)-2-oxopropyl phosphate <=> L-Histidinol phosphate. L-Histidinol phosphate + 2-Oxoglutarate <=> 3-(Imidazol-4-yl)-2-oxopropyl phosphate + L-Glutamate (R03243, EC 2.6.1.9). Catalysed by histidinol-phosphate aminotransferase: SUTH_01990, SUTH_02843.
Step 8: L-Histidinol phosphate => L-Histidinol. Reaction R03013. No gene is listed for this step.
Step 9: L-Histidinol => L-Histidinal. L-Histidinol + NAD+ <=> L-Histidinal + NADH + H+ (R03012, EC 1.1.1.23). Catalysed by histidinol dehydrogenase: hisD (SUTH_02847).
Step 10: L-Histidinal => L-Histidine. L-Histidinal + H2O + NAD+ <=> L-Histidine + NADH + H+ (R01163, EC 1.1.1.23). Catalysed by histidinol dehydrogenase: hisD.

Further reactions
- L-Histidine => Hercynine. L-Histidine + 3 S-Adenosyl-L-methionine + H+ <=> Hercynine + 3 S-Adenosyl-L-homocysteine (R01169, EC 2.1.1.44). Catalysed by L-histidine Nalpha-methyltransferase: SUTH_02208.
- Imidazole-4-acetaldehyde => Imidazole-4-acetate. Imidazole-4-acetaldehyde + NAD+ + H2O <=> Imidazole-4-acetate + NADH + H+ (R04065, EC 1.2.1.3). Catalysed by aldehyde dehydrogenase (NAD+): SUTH_01175.

Modules complete in this genome
- Histidine biosynthesis, PRPP => histidine (M00026)
